A KEGG organism pathway
Organism: Methanocaldococcus fervens (Prokaryotes > Archaea > Methanobacteriota > Methanocaldococcus)
The steps and any description are KEGG's general ones. This genome's genes are matched to them by orthology.

## Reaction sequence 1
1. alpha-D-Glucose => alpha-D-Glucose 6-phosphate. alpha-D-Glucose + ADP <=> alpha-D-Glucose 6-phosphate + AMP (R09085, EC 2.7.1.147). Catalysed by ADP-dependent phosphofructokinase/glucokinase: Mefer_1517.
2. alpha-D-Glucose 6-phosphate <=> D-Fructose 6-phosphate (R13199, EC 5.3.1.9). Catalysed by glucose-6-phosphate isomerase: Mefer_1516.
3. D-Fructose 6-phosphate => D-Fructose 1,6-bisphosphate. ADP + D-Fructose 6-phosphate <=> AMP + D-Fructose 1,6-bisphosphate (R05805, EC 2.7.1.146). Catalysed by ADP-dependent phosphofructokinase/glucokinase: Mefer_1517.
4. D-Fructose 1,6-bisphosphate <=> Glycerone phosphate + D-Glyceraldehyde 3-phosphate (R01068, EC 4.1.2.13). Catalysed by fructose 1,6-bisphosphate aldolase/phosphatase: Mefer_0560; fructose-bisphosphate aldolase / 6-deoxy-5-ketofructose 1-phosphate synthase: Mefer_0658; fructose-bisphosphate aldolase / 2-amino-3,7-dideoxy-D-threo-hept-6-ulosonate synthase: Mefer_1187.
5. Glycerone phosphate <=> D-Glyceraldehyde 3-phosphate. D-Glyceraldehyde 3-phosphate <=> Glycerone phosphate (R01015, EC 5.3.1.1). Catalysed by triosephosphate isomerase (TIM): Mefer_1530.
6. D-Glyceraldehyde 3-phosphate <=> 3-Phospho-D-glyceroyl phosphate. D-Glyceraldehyde 3-phosphate + Orthophosphate + NAD+ <=> 3-Phospho-D-glyceroyl phosphate + NADH + H+ (R01061, EC 1.2.1.59). Catalysed by glyceraldehyde-3-phosphate dehydrogenase (NAD(P)+) (phosphorylating): Mefer_0809. Alternatively: D-Glyceraldehyde 3-phosphate + Orthophosphate + NADP+ <=> 3-Phospho-D-glyceroyl phosphate + NADPH + H+ (R01063, EC 1.2.1.59). Catalysed by glyceraldehyde-3-phosphate dehydrogenase (NAD(P)+) (phosphorylating): Mefer_0809.
7. 3-Phospho-D-glyceroyl phosphate <=> 3-Phospho-D-glycerate. ATP + 3-Phospho-D-glycerate <=> ADP + 3-Phospho-D-glyceroyl phosphate (R01512, EC 2.7.2.3). Catalysed by phosphoglycerate kinase: Mefer_0256.
Alternative to steps 6-7: D-Glyceraldehyde 3-phosphate => 3-Phospho-D-glycerate. D-Glyceraldehyde 3-phosphate + H2O + 2 Oxidized ferredoxin <=> 3-Phospho-D-glycerate + 2 H+ + 2 Reduced ferredoxin (R07159, EC 1.2.7.6). Catalysed by glyceraldehyde-3-phosphate dehydrogenase (ferredoxin): Mefer_0232.
8. 3-Phospho-D-glycerate <=> 2-Phospho-D-glycerate. 2-Phospho-D-glycerate <=> 3-Phospho-D-glycerate (R01518, EC 5.4.2.12). Catalysed by 2,3-bisphosphoglycerate-independent phosphoglycerate mutase: Mefer_1510.
9. 2-Phospho-D-glycerate <=> Phosphoenolpyruvate. 2-Phospho-D-glycerate <=> Phosphoenolpyruvate + H2O (R00658, EC 4.2.1.11). Catalysed by enolase 1/2/3: Mefer_0447.
10. Phosphoenolpyruvate => Pyruvate. ATP + Pyruvate <=> ADP + Phosphoenolpyruvate (R00200, EC 2.7.1.40). Catalysed by pyruvate kinase: Mefer_0345.

## Further reactions
D-Fructose 1,6-bisphosphate => D-Fructose 6-phosphate. D-Fructose 1,6-bisphosphate + H2O <=> D-Fructose 6-phosphate + Orthophosphate (R00762, EC 3.1.3.11). Catalysed by fructose 1,6-bisphosphate aldolase/phosphatase: Mefer_0560.
Pyruvate <=> Acetyl-CoA. 2 Reduced ferredoxin + Acetyl-CoA + CO2 + 2 H+ <=> 2 Oxidized ferredoxin + Pyruvate + CoA (R01196, EC 1.2.7.1, 1.2.7.11). Catalysed by pyruvate ferredoxin oxidoreductase alpha subunit: Mefer_0884; pyruvate ferredoxin oxidoreductase beta subunit: Mefer_0883; pyruvate ferredoxin oxidoreductase delta subunit: Mefer_0885; pyruvate ferredoxin oxidoreductase gamma subunit: Mefer_0886; 2-oxoglutarate/2-oxoacid ferredoxin oxidoreductase subunit alpha: Mefer_0139; 2-oxoglutarate/2-oxoacid ferredoxin oxidoreductase subunit beta: Mefer_0783.
Enzyme N6-(dihydrolipoyl)lysine <=> Enzyme N6-(lipoyl)lysine. Enzyme N6-(dihydrolipoyl)lysine + NAD+ <=> Enzyme N6-(lipoyl)lysine + NADH + H+ (R07618, EC 1.8.1.4). Catalysed by dihydrolipoyl dehydrogenase: Mefer_0246.
beta-D-Glucose <=> beta-D-Glucose 6-phosphate. beta-D-Glucose + ADP <=> beta-D-Glucose 6-phosphate + AMP (R09086, EC 2.7.1.147). Catalysed by ADP-dependent phosphofructokinase/glucokinase: Mefer_1517.
alpha-D-Glucose 6-phosphate <=> beta-D-Glucose 6-phosphate (R02739, EC 5.3.1.9). Catalysed by glucose-6-phosphate isomerase: Mefer_1516.
alpha-D-Glucose 6-phosphate <=> beta-D-Fructose 6-phosphate (R02740, EC 5.3.1.9). Catalysed by glucose-6-phosphate isomerase: Mefer_1516.
Pyruvate <=> Phosphoenolpyruvate. ATP + Pyruvate + H2O <=> AMP + Phosphoenolpyruvate + Orthophosphate (R00199, EC 2.7.9.2). Catalysed by pyruvate, water dikinase: Mefer_0788.
Acetyl-CoA => Acetate. ATP + Acetate + CoA <=> ADP + Acetyl-CoA + Orthophosphate (R00229, EC 6.2.1.13). Catalysed by acetate---CoA ligase (ADP-forming): Mefer_1374.
Acetate => Acetyl-CoA. ATP + Acetate + CoA <=> AMP + Diphosphate + Acetyl-CoA (R00235, EC 6.2.1.1). Catalysed by acetyl-CoA synthetase: Mefer_0312.

Name of this pathway: Glycolysis / Gluconeogenesis - Methanocaldococcus fervens
KEGG pathway mfe00010
Class: Metabolism > Carbohydrate metabolism

## Modules complete in this genome
Glycolysis, core module involving three-carbon compounds (M00002)
Glycolysis (Embden-Meyerhof pathway), glucose => pyruvate (M00001)
Pyruvate oxidation, pyruvate => acetyl-CoA (M00307)
